Gut microbiome atlas model msp_1613: Selenocompound metabolism
Organism: unclassified Selenomonadaceae (metagenomic species pangenome msp_1613)
4 reactions.
The model file names no subsystems; reactions are grouped by the subsystem or pathway that their identifiers have in BiGG, VMH, KEGG or MetaCyc, so a group may be only a fragment of its pathway.

reaction | equation | compartment | EC | gene rule | PMID
Selenomethionine methanethiol-lyase (deaminating) | H2O + Selenomethionine <-> NH3 + 2-Oxobutyrate + Methaneselenol | cytosol | 4.4.1.11 | - | -
O-Succinyl-L-homoserine succinate-lyase (adding cysteine) | Selenocysteine + O-Succinylhomoserine <-> Succinate + H+ + Selenocystathionine | cytosol | 2.5.1.48 | - | -
Selenocystathionine L-homocysteine-lyase (deaminating) | H2O + Selenocystathionine -> NH3 + Pyruvate + Selenohomocysteine | cytosol | 4.4.1.8 | - | -
O-Phosphorylhomoserine succinate-lyase (adding cysteine) | Selenocysteine + O-Phosphorylhomoserine <-> Phosphate + H+ + Selenocystathionine | cytosol | 2.5.1.48 | - | -